Organism: Fructilactobacillus fructivorans. Proteins placed by automatic annotation (unreviewed entries).

Sub-pathway: L-seryl-tRNA(Sec) from L-serine and tRNA(Sec)
Step 1 of 1: serine--tRNA ligase (EC 6.1.1.11). Genes: serS (LfDm3_0716, A0A0C1Q2K3)
  tRNA(Ser) + L-serine + ATP = L-seryl-tRNA(Ser) + AMP + diphosphate + H(+) [RHEA:12292]
  tRNA(Sec) + L-serine + ATP = L-seryl-tRNA(Sec) + AMP + diphosphate + H(+) [RHEA:42580]

Pathway: selenocysteinyl-tRNA(Sec) biosynthesis (aminoacyl-trna biosynthesis) in Fructilactobacillus fructivorans.
